Organism: Streptococcus massiliensis. Proteins placed by automatic annotation (unreviewed entries).

Sub-pathway: D-glyceraldehyde 3-phosphate and glycerone phosphate from D-tagatose 6-phosphate
Step 1 of 2: tagatose-6-phosphate kinase (EC 2.7.1.144). Genes: fruB (NCTC13765_00526, A0A380KZX9), lacC (NCTC13765_01428, A0A380L132)
  D-tagatofuranose 6-phosphate + ATP = D-tagatofuranose 1,6-bisphosphate + ADP + H(+) [RHEA:12420]
Step 2 of 2: tagatose-bisphosphate aldolase (EC 4.1.2.40). Genes: lacD1 (NCTC13765_01426, A0A380L0P9)
  D-tagatofuranose 1,6-bisphosphate = D-glyceraldehyde 3-phosphate + dihydroxyacetone phosphate [RHEA:22948]

Pathway: D-tagatose 6-phosphate degradation (carbohydrate metabolism) in Streptococcus massiliensis.
